L-leucine biosynthesis in Thermomonospora cellulosilytica

Class: Amino-acid biosynthesis. Proteins placed by automatic annotation (unreviewed entries).

Sub-pathway: L-leucine from 3-methyl-2-oxobutanoate
Step 1 of 4: 2-isopropylmalate synthase (EC 2.3.3.13). Genes: leuA (HNR21_005776, A0A7W3N3J8)
  3-methyl-2-oxobutanoate + acetyl-CoA + H2O = (2S)-2-isopropylmalate + CoA + H(+) [RHEA:21524]
Step 2 of 4: 3-isopropylmalate dehydratase (EC 4.2.1.33). Genes: leuD (HNR21_006043, A0A7W3N406), leuC (HNR21_006044, A0A7W3N483)
  (2R,3S)-3-isopropylmalate = (2S)-2-isopropylmalate [RHEA:32287]
Step 3 of 4: 3-isopropylmalate dehydrogenase (EC 1.1.1.85). Genes: leuB (HNR21_006199, A0A7W3N4F5)
  (2R,3S)-3-isopropylmalate + NAD(+) = 4-methyl-2-oxopentanoate + CO2 + NADH [RHEA:32271]
Step 4 of 4: branched-chain-amino-acid transaminase (EC 2.6.1.42). Genes: HNR21_006198 (A0A7W3N4B6)
  L-isoleucine + 2-oxoglutarate = (S)-3-methyl-2-oxopentanoate + L-glutamate [RHEA:24801]
  L-valine + 2-oxoglutarate = 3-methyl-2-oxobutanoate + L-glutamate [RHEA:24813]
  L-leucine + 2-oxoglutarate = 4-methyl-2-oxopentanoate + L-glutamate [RHEA:18321]
